Organism: Vigna radiata

Inferred computationally, by protein orthology, from the curated rice pathway; names of forms and residue numbers follow that pathway's proteins.

Steps in order:

1. 9-cis-epoxycarotenoid dioxygenase
9'-cis-neoxanthin [plastid] + O2 [plastid] → C25-allenic-apo-aldehyde [plastid] + xanthoxin [cytosol]
Catalyst: Homologues of 9-cis-epoxycarotenoid dioxygenase (LOC_Os03g44380) [plastid], 9-cis-epoxycarotenoid dioxygenase activity (EC 1.13.11.51)
Where:
  C25-allenic-apo-aldehyde = (3S,5R,6R)-3,5-dihydroxy-6,7-didehydro-5,6-dihydro-12'-apo-beta-caroten-12'-al
  xanthoxin = 2-cis,4-trans-xanthoxin
  Homologues of 9-cis-epoxycarotenoid dioxygenase (LOC_Os03g44380) = any of LOC106759781, LOC106770528
Next: step 2

2. Xanthoxin dehydrogenase
NAD+ + xanthoxin → H+ + NADH + abscisic aldehyde
Compartment: cytosol
Catalyst: Vradi05g17570, oxidoreductase activity (EC 1)

Participating genes (3): LOC106759781, LOC106770528, Vradi05g17570

Pathway: Abscisic acid biosynthesis
Plant Reactome R-VRA-1119374; GO: abscisic acid biosynthetic process (GO:0009688)

Parent pathway: ABA biosynthesis and mediated signaling; Abscisic acid homeostasis